Ubiquinone biosynthesis in Brumicola nitratireducens FR1064

Class: Cofactor biosynthesis. Proteins placed by automatic annotation (unreviewed entries).

Member: chorismate lyase (EC 4.1.3.40). Genes: ubiC (GNIT_0068, G4QEW0)
  chorismate = 4-hydroxybenzoate + pyruvate [RHEA:16505]
Member: 4-hydroxybenzoate polyprenyltransferase (EC 2.5.1.39). Genes: ubiA (GNIT_0069, G4QEW1)
  all-trans-octaprenyl diphosphate + 4-hydroxybenzoate = 4-hydroxy-3-(all-trans-octaprenyl)benzoate + diphosphate [RHEA:27782]
Member: 2-methoxy-6-polyprenyl-1,4-benzoquinol methylase (EC 2.1.1.201); demethylmenaquinone methyltransferase (EC 2.1.1.163). Genes: ubiE (GNIT_0602, G4QEJ3)
  a 2-methoxy-6-(all-trans-polyprenyl)benzene-1,4-diol + S-adenosyl-L-methionine = a 5-methoxy-2-methyl-3-(all-trans-polyprenyl)benzene-1,4-diol + S-adenosyl-L-homocysteine + H(+) [RHEA:28286]
  a 2-demethylmenaquinol + S-adenosyl-L-methionine = a menaquinol + S-adenosyl-L-homocysteine + H(+) [RHEA:42640]
Member: 3-demethylubiquinol 3-O-methyltransferase (EC 2.1.1.64); 2-polyprenyl-6-hydroxyphenol methylase (EC 2.1.1.222). Genes: ubiG (GNIT_1774, G4QGU2), ubiG (GNIT_3129, G4QIR9)
  a 3-demethylubiquinol + S-adenosyl-L-methionine = a ubiquinol + S-adenosyl-L-homocysteine + H(+) [RHEA:44380]
  a 3-(all-trans-polyprenyl)benzene-1,2-diol + S-adenosyl-L-methionine = a 2-methoxy-6-(all-trans-polyprenyl)phenol + S-adenosyl-L-homocysteine + H(+) [RHEA:31411]
Other members. Genes: ubiJ (GNIT_0603, G4QEJ4), ubiB (GNIT_0604, G4QEJ5), ubiK (GNIT_0070, G4QEW2), ubiF (GNIT_2157, G4QHN3), GNIT_2657 (G4QMA2)
